D-alanine biosynthesis in Flaviflexus salsibiostraticola

Class: Amino-acid biosynthesis. Proteins placed by automatic annotation (unreviewed entries).

Sub-pathway: D-alanine from L-alanine
Step 1 of 1: alanine racemase (EC 5.1.1.1). Genes: alr (EJO69_00025, A0A3S8Z5U9)
  L-alanine = D-alanine [RHEA:20249]
